Janibacter sp. G349

Carbohydrate-active enzymes of this genome, by CAZy family (locus or protein name [GenBank protein]).
Taxonomy ID: 3405424
Lineage: cellular organisms; Bacteria; Bacillati; Actinomycetota; Actinomycetes; Micrococcales; Intrasporangiaceae; Janibacter
Glycoside Hydrolases (GH) in 18 proteins; GlycosylTransferases (GT) in 51 proteins; Carbohydrate Esterases (CE) in 6 proteins; Carbohydrate-Binding Modules (CBM) in 7 proteins

GH1 (1): ACQBJO_07745 [XTZ26917.1]
GH3 (2): ACQBJO_06940 [XTZ26766.1]; ACQBJO_12765 [XTZ24610.1]
GH13 (4): ACQBJO_11080 (TreS) [XTZ24289.1]; ACQBJO_11180 [XTZ24307.1]; ACQBJO_04840 [XTZ26364.1]; ACQBJO_08230 [XTZ27005.1]
GH15 (1): ACQBJO_09200 [XTZ23938.1]
GH23+CBM50+CBM50+CBM50 (1): ACQBJO_07270 [XTZ26831.1]
GH25 (1): ACQBJO_12490 [XTZ24556.1]
GH77 (1): ACQBJO_03725 (MalQ) [XTZ26150.1]
GH184 (1): ACQBJO_03850 [XTZ26175.1]
GHnc (4): ACQBJO_13245 (fragment) [XTZ24699.1]; ACQBJO_01750 [XTZ25773.1]; ACQBJO_15045 [XTZ25030.1]; ACQBJO_01755 [XTZ25774.1]
GT1 (1): ACQBJO_11290 [XTZ24328.1]
GT2 (10): ACQBJO_04100 [XTZ26224.1]; ACQBJO_14695 [XTZ24965.1]; ACQBJO_12385 [XTZ24535.1]; ACQBJO_08680 [XTZ23841.1]; ACQBJO_00465 [XTZ25526.1]; ACQBJO_09310 [XTZ23959.1]; ACQBJO_12325 [XTZ24523.1]; ACQBJO_11925 (fragment) [XTZ24445.1]; ACQBJO_15185 (MftF) [XTZ25057.1]; ACQBJO_11995 [XTZ27125.1]
GT4 (19): ACQBJO_12370 [XTZ24532.1]; ACQBJO_09305 (fragment) [XTZ23958.1]; ACQBJO_04110 [XTZ26226.1]; ACQBJO_01625 (MshA) [XTZ25748.1]; ACQBJO_12315 [XTZ24521.1]; ACQBJO_08950 (GlgA) [XTZ23893.1]; ACQBJO_07800 [XTZ26928.1]; ACQBJO_10375 [XTZ24156.1]; ACQBJO_12365 [XTZ24531.1]; ACQBJO_04375 (fragment) [XTZ26275.1]; ACQBJO_12280 [XTZ24514.1]; ACQBJO_04430 [XTZ26286.1]; ACQBJO_12310 (fragment) [XTZ24520.1]; ACQBJO_09730 [XTZ24038.1]; ACQBJO_01400 [XTZ25708.1]; ACQBJO_05235 [XTZ26440.1]; ACQBJO_09290 [XTZ23955.1]; ACQBJO_12585 [XTZ24574.1]; ACQBJO_12320 [XTZ24522.1]
GT4+GT2 (1): ACQBJO_12355 [XTZ24529.1]
GT4+GT4 (1): ACQBJO_12300 [XTZ24518.1]
GT20 (1): ACQBJO_01730 [XTZ25769.1]
GT28 (2): ACQBJO_06430 (MurG) [XTZ26669.1]; ACQBJO_06960 [XTZ26770.1]
GT35 (1): ACQBJO_04845 (GlgP) [XTZ26365.1]
GT39 (1): ACQBJO_02575 [XTZ25930.1]
GT51 (2): ACQBJO_17040 [XTZ25404.1]; ACQBJO_14210 [XTZ24879.1]
GT81 (1): ACQBJO_01770 [XTZ25776.1]
GT87 (1): ACQBJO_00450 [XTZ25523.1]
GT119 (3): ACQBJO_06070 [XTZ26601.1]; ACQBJO_00235 [XTZ25484.1]; ACQBJO_06425 (FtsW) [XTZ26668.1]
GTnc (6): ACQBJO_04105 [XTZ26225.1]; ACQBJO_05225 [XTZ26438.1]; ACQBJO_05240 [XTZ26441.1]; ACQBJO_01355 [XTZ25699.1]; ACQBJO_01405 [XTZ25709.1]; ACQBJO_11960 [XTZ24452.1]
CE1 (1): ACQBJO_12675 [XTZ24592.1]
CE4 (1): ACQBJO_06955 [XTZ26769.1]
CE9 (1): ACQBJO_13170 (NagA) [XTZ24685.1]
CE14 (3): ACQBJO_12850 (McA) [XTZ27129.1]; ACQBJO_16000 [XTZ25210.1]; ACQBJO_03790 (MshB) [XTZ26163.1]
CBM32 (1): ACQBJO_16985 [XTZ25393.1]
CBM48+GH13 (2): ACQBJO_04830 (GlgB) [XTZ26362.1]; ACQBJO_04850 (GlgX) [XTZ26366.1]
CBM50 (1): ACQBJO_11810 [XTZ24422.1]
CBM50+CBM50 (2): ACQBJO_17375 [XTZ27161.1]; ACQBJO_15650 [XTZ25145.1]